Organism: Piprites chloris. Proteins placed by automatic annotation (unreviewed entries).

Other members. Genes: Fads2 (PIPCHL_R08856, A0A7L0JCQ5), Fads1_1 (PIPCHL_R01704, A0A7L0JG69)

Pathway: polyunsaturated fatty acid biosynthesis (lipid metabolism) in Piprites chloris.
